Organism: Streptococcus pluranimalium. Proteins placed by automatic annotation (unreviewed entries).

Sub-pathway: glycine from L-serine
Step 1 of 1: glycine hydroxymethyltransferase (EC 2.1.2.1). Genes: glyA (C0J00_05215, A0A2L0D6S5)
  (6R)-5,10-methylene-5,6,7,8-tetrahydrofolate + glycine + H2O = (6S)-5,6,7,8-tetrahydrofolate + L-serine [RHEA:15481]

Pathway: glycine biosynthesis (amino-acid biosynthesis) in Streptococcus pluranimalium.
